Sphenostylis stenocarpa (part 2 of 2)

GT4 (28): AYBTSS11_LOCUS28741 [CAJ1976603.1]; AYBTSS11_LOCUS27846 [CAJ1975720.1]; AYBTSS11_LOCUS12025 [CAJ1944656.1]; AYBTSS11_LOCUS14234 [CAJ1950402.1]; AYBTSS11_LOCUS9789 [CAJ1940584.1]; AYBTSS11_LOCUS10632 [CAJ1942033.1]; AYBTSS11_LOCUS13549 [CAJ1949094.1]; AYBTSS11_LOCUS15993 [CAJ1955184.1]; AYBTSS11_LOCUS17777 [CAJ1958503.1]; AYBTSS11_LOCUS18392 [CAJ1960810.1]; AYBTSS11_LOCUS16244 [CAJ1955662.1]; AYBTSS11_LOCUS16380 [CAJ1955907.1]; AYBTSS11_LOCUS20275 [CAJ1964368.1]; AYBTSS11_LOCUS17275 [CAJ1957577.1]; AYBTSS11_LOCUS19725 [CAJ1963347.1]; AYBTSS11_LOCUS1080 (fragment) [CAJ1818351.1]; AYBTSS11_LOCUS1079 (fragment) [CAJ1818306.1]; AYBTSS11_LOCUS1078 (fragment) [CAJ1818261.1]; AYBTSS11_LOCUS2729 [CAJ1882887.1]; AYBTSS11_LOCUS14650 [CAJ1951195.1]; AYBTSS11_LOCUS15204 [CAJ1952257.1]; AYBTSS11_LOCUS723 [CAJ1804302.1]; AYBTSS11_LOCUS2574 [CAJ1876861.1]; AYBTSS11_LOCUS25336 [CAJ1973276.1]; AYBTSS11_LOCUS22893 [CAJ1970900.1]; AYBTSS11_LOCUS7469 (fragment) [CAJ1936418.1]; AYBTSS11_LOCUS7470 (fragment) [CAJ1936420.1]; AYBTSS11_LOCUS4947 [CAJ1930880.1]
GT5 (8): AYBTSS11_LOCUS28476 [CAJ1976339.1]; AYBTSS11_LOCUS26483 [CAJ1974406.1]; AYBTSS11_LOCUS12425 [CAJ1946993.1]; AYBTSS11_LOCUS14311 [CAJ1950543.1]; AYBTSS11_LOCUS10214 (fragment) [CAJ1941346.1]; AYBTSS11_LOCUS1372 [CAJ1829859.1]; AYBTSS11_LOCUS5108 [CAJ1931183.1]; AYBTSS11_LOCUS7153 [CAJ1935858.1]
GT8 (46): AYBTSS11_LOCUS26770 [CAJ1974690.1]; AYBTSS11_LOCUS30037 [CAJ1977867.1]; AYBTSS11_LOCUS31188 [CAJ1978980.1]; AYBTSS11_LOCUS30926 [CAJ1978726.1]; AYBTSS11_LOCUS28400 [CAJ1976264.1]; AYBTSS11_LOCUS27525 [CAJ1975410.1]; AYBTSS11_LOCUS12471 [CAJ1947072.1]; AYBTSS11_LOCUS10125 [CAJ1941176.1]; AYBTSS11_LOCUS11320 (fragment) [CAJ1943366.1]; AYBTSS11_LOCUS10935 (fragment) [CAJ1942619.1]; AYBTSS11_LOCUS11321 (fragment) [CAJ1943368.1]; AYBTSS11_LOCUS12566 [CAJ1947254.1]; AYBTSS11_LOCUS10347 [CAJ1941578.1]; AYBTSS11_LOCUS11813 [CAJ1944238.1]; AYBTSS11_LOCUS12356 [CAJ1946864.1]; AYBTSS11_LOCUS13978 [CAJ1949924.1]; AYBTSS11_LOCUS20300 (fragment) [CAJ1964417.1]; AYBTSS11_LOCUS19428 [CAJ1962782.1]; AYBTSS11_LOCUS16695 [CAJ1956508.1]; AYBTSS11_LOCUS16861 [CAJ1956806.1]; AYBTSS11_LOCUS18558 [CAJ1961125.1]; AYBTSS11_LOCUS18428 (fragment) [CAJ1960874.1]; AYBTSS11_LOCUS3208 [CAJ1902542.1]; AYBTSS11_LOCUS461 [CAJ1794254.1]; AYBTSS11_LOCUS1419 [CAJ1831692.1]; AYBTSS11_LOCUS2512 [CAJ1874360.1]; AYBTSS11_LOCUS1013 [CAJ1815572.1]; AYBTSS11_LOCUS2559 [CAJ1876313.1]; AYBTSS11_LOCUS2401 [CAJ1869939.1]; AYBTSS11_LOCUS978 [CAJ1814184.1]; AYBTSS11_LOCUS24993 [CAJ1972936.1]; AYBTSS11_LOCUS24895 [CAJ1972838.1]; AYBTSS11_LOCUS22298 [CAJ1969515.1]; AYBTSS11_LOCUS22128 [CAJ1969181.1]; AYBTSS11_LOCUS23557 [CAJ1971556.1]; AYBTSS11_LOCUS23355 [CAJ1971354.1]; AYBTSS11_LOCUS24004 [CAJ1971993.1]; AYBTSS11_LOCUS25400 [CAJ1973339.1]; AYBTSS11_LOCUS25444 [CAJ1973383.1]; AYBTSS11_LOCUS22456 [CAJ1969814.1]; AYBTSS11_LOCUS24737 [CAJ1972686.1]; AYBTSS11_LOCUS8248 [CAJ1937855.1]; AYBTSS11_LOCUS4243 [CAJ1928443.1]; AYBTSS11_LOCUS4595 [CAJ1929952.1]; AYBTSS11_LOCUS5720 [CAJ1932267.1]; AYBTSS11_LOCUS5347 [CAJ1931603.1]
GT10 (2): AYBTSS11_LOCUS28986 [CAJ1976843.1]; AYBTSS11_LOCUS9147 [CAJ1939466.1]
GT13 (1): AYBTSS11_LOCUS24991 [CAJ1972934.1]
GT14 (17): AYBTSS11_LOCUS30765 [CAJ1978570.1]; AYBTSS11_LOCUS31183 [CAJ1978975.1]; AYBTSS11_LOCUS27584 [CAJ1975459.1]; AYBTSS11_LOCUS27590 [CAJ1975465.1]; AYBTSS11_LOCUS29589 [CAJ1977424.1]; AYBTSS11_LOCUS11955 [CAJ1944520.1]; AYBTSS11_LOCUS12814 (fragment) [CAJ1947726.1]; AYBTSS11_LOCUS12813 (fragment) [CAJ1947724.1]; AYBTSS11_LOCUS12378 [CAJ1946907.1]; AYBTSS11_LOCUS13703 [CAJ1949397.1]; AYBTSS11_LOCUS17039 [CAJ1957139.1]; AYBTSS11_LOCUS1316 [CAJ1827723.1]; AYBTSS11_LOCUS3710 [CAJ1919420.1]; AYBTSS11_LOCUS21438 [CAJ1967920.1]; AYBTSS11_LOCUS22687 [CAJ1970701.1]; AYBTSS11_LOCUS5848 (fragment) [CAJ1932498.1]; AYBTSS11_LOCUS5849 (fragment) [CAJ1932500.1]
GT16 (2): AYBTSS11_LOCUS21422 [CAJ1967890.1]; AYBTSS11_LOCUS21416 (fragment) [CAJ1967879.1]
GT17 (4): AYBTSS11_LOCUS11995 [CAJ1944600.1]; AYBTSS11_LOCUS410 [CAJ1792460.1]; AYBTSS11_LOCUS2002 [CAJ1854405.1]; AYBTSS11_LOCUS8425 [CAJ1938181.1]
GT20 (10): AYBTSS11_LOCUS27274 [CAJ1975172.1]; AYBTSS11_LOCUS29649 [CAJ1977483.1]; AYBTSS11_LOCUS30987 [CAJ1978786.1]; AYBTSS11_LOCUS30636 [CAJ1978442.1]; AYBTSS11_LOCUS11615 [CAJ1943901.1]; AYBTSS11_LOCUS9512 [CAJ1940075.1]; AYBTSS11_LOCUS12195 [CAJ1944945.1]; AYBTSS11_LOCUS17345 [CAJ1957708.1]; AYBTSS11_LOCUS5280 [CAJ1931485.1]; AYBTSS11_LOCUS5945 [CAJ1932692.1]
GT21 (3): AYBTSS11_LOCUS14893 [CAJ1951657.1]; AYBTSS11_LOCUS7805 (fragment) [CAJ1937059.1]; AYBTSS11_LOCUS7802 [CAJ1937054.1]
GT22 (3): AYBTSS11_LOCUS12183 [CAJ1944926.1]; AYBTSS11_LOCUS13483 [CAJ1948966.1]; AYBTSS11_LOCUS17172 [CAJ1957393.1]
GT24 (1): AYBTSS11_LOCUS19908 [CAJ1963684.1]
GT28 (3): AYBTSS11_LOCUS12035 [CAJ1944675.1]; AYBTSS11_LOCUS24437 [CAJ1972388.1]; AYBTSS11_LOCUS7621 [CAJ1936715.1]
GT29 (4): AYBTSS11_LOCUS31362 [CAJ1979151.1]; AYBTSS11_LOCUS12423 (fragment) [CAJ1946990.1]; AYBTSS11_LOCUS360 [CAJ1790623.1]; AYBTSS11_LOCUS7600 [CAJ1936673.1]
GT30 (1): AYBTSS11_LOCUS21887 [CAJ1968757.1]
GT31 (37): AYBTSS11_LOCUS26424 (fragment) [CAJ1974349.1]; AYBTSS11_LOCUS31201 [CAJ1978993.1]; AYBTSS11_LOCUS31265 [CAJ1979054.1]; AYBTSS11_LOCUS27334 [CAJ1975230.1]; AYBTSS11_LOCUS30833 [CAJ1978637.1]; AYBTSS11_LOCUS30694 [CAJ1978499.1]; AYBTSS11_LOCUS31203 [CAJ1978995.1]; AYBTSS11_LOCUS30459 [CAJ1978270.1]; AYBTSS11_LOCUS14124 [CAJ1950193.1]; AYBTSS11_LOCUS10526 [CAJ1941876.1]; AYBTSS11_LOCUS9448 [CAJ1939968.1]; AYBTSS11_LOCUS9886 (fragment) [CAJ1940752.1]; AYBTSS11_LOCUS9885 (fragment) [CAJ1940751.1]; AYBTSS11_LOCUS10216 [CAJ1941350.1]; AYBTSS11_LOCUS11667 [CAJ1943992.1]; AYBTSS11_LOCUS16594 [CAJ1956311.1]; AYBTSS11_LOCUS16625 [CAJ1956370.1]; AYBTSS11_LOCUS16627 [CAJ1956374.1]; AYBTSS11_LOCUS17193 [CAJ1957426.1]; AYBTSS11_LOCUS16626 [CAJ1956372.1]; AYBTSS11_LOCUS16448 [CAJ1956042.1]; AYBTSS11_LOCUS19075 [CAJ1962118.1]; AYBTSS11_LOCUS2255 [CAJ1864288.1]; AYBTSS11_LOCUS1134 [CAJ1820554.1]; AYBTSS11_LOCUS15543 [CAJ1952900.1]; AYBTSS11_LOCUS626 [CAJ1800476.1]; AYBTSS11_LOCUS24079 (fragment) [CAJ1972067.1]; AYBTSS11_LOCUS24080 [CAJ1972068.1]; AYBTSS11_LOCUS24415 (fragment) [CAJ1972366.1]; AYBTSS11_LOCUS26237 [CAJ1974166.1]; AYBTSS11_LOCUS23826 [CAJ1971820.1]; AYBTSS11_LOCUS4119 [CAJ1927761.1]; AYBTSS11_LOCUS5603 [CAJ1932062.1]; AYBTSS11_LOCUS4086 [CAJ1927507.1]; AYBTSS11_LOCUS4006 [CAJ1926756.1]; AYBTSS11_LOCUS6989 (fragment) [CAJ1935587.1]; AYBTSS11_LOCUS5367 [CAJ1931637.1]
GT32 (4): AYBTSS11_LOCUS13527 [CAJ1949050.1]; AYBTSS11_LOCUS18824 [CAJ1961626.1]; AYBTSS11_LOCUS740 (fragment) [CAJ1804982.1]; AYBTSS11_LOCUS735 (fragment) [CAJ1804782.1]
GT33 (1): AYBTSS11_LOCUS17553 [CAJ1958094.1]
GT34 (5): AYBTSS11_LOCUS11744 [CAJ1944124.1]; AYBTSS11_LOCUS20739 (fragment) [CAJ1965248.1]; AYBTSS11_LOCUS19755 [CAJ1963403.1]; AYBTSS11_LOCUS2607 [CAJ1878196.1]; AYBTSS11_LOCUS4412 [CAJ1929235.1]
GT35 (4): AYBTSS11_LOCUS9328 [CAJ1939768.1]; AYBTSS11_LOCUS12473 [CAJ1947076.1]; AYBTSS11_LOCUS18894 [CAJ1961766.1]; AYBTSS11_LOCUS18123 [CAJ1960303.1]
GT37 (6): AYBTSS11_LOCUS27425 [CAJ1975313.1]; AYBTSS11_LOCUS11736 [CAJ1944109.1]; AYBTSS11_LOCUS15882 [CAJ1954977.1]; AYBTSS11_LOCUS15881 [CAJ1954975.1]; AYBTSS11_LOCUS14770 [CAJ1951433.1]; AYBTSS11_LOCUS14771 [CAJ1951435.1]
GT41 (3): AYBTSS11_LOCUS28442 [CAJ1976305.1]; AYBTSS11_LOCUS2773 [CAJ1884715.1]; AYBTSS11_LOCUS21544 [CAJ1968122.1]
GT43 (6): AYBTSS11_LOCUS11067 [CAJ1942881.1]; AYBTSS11_LOCUS2998 [CAJ1894672.1]; AYBTSS11_LOCUS25945 [CAJ1973878.1]; AYBTSS11_LOCUS26024 [CAJ1973957.1]; AYBTSS11_LOCUS21733 [CAJ1968477.1]; AYBTSS11_LOCUS4481 [CAJ1929506.1]
GT47 (39): AYBTSS11_LOCUS26797 [CAJ1974717.1]; AYBTSS11_LOCUS28992 [CAJ1976849.1]; AYBTSS11_LOCUS31455 [CAJ1979241.1]; AYBTSS11_LOCUS29286 (fragment) [CAJ1977139.1]; AYBTSS11_LOCUS27397 [CAJ1975287.1]; AYBTSS11_LOCUS26844 [CAJ1974762.1]; AYBTSS11_LOCUS12022 [CAJ1944650.1]; AYBTSS11_LOCUS12783 [CAJ1947664.1]; AYBTSS11_LOCUS12023 (fragment) [CAJ1944652.1]; AYBTSS11_LOCUS10044 [CAJ1941026.1]; AYBTSS11_LOCUS11721 [CAJ1944084.1]; AYBTSS11_LOCUS12020 [CAJ1944646.1]; AYBTSS11_LOCUS12019 [CAJ1944644.1]; AYBTSS11_LOCUS11298 [CAJ1943322.1]; AYBTSS11_LOCUS12021 [CAJ1944648.1]; AYBTSS11_LOCUS18686 [CAJ1961356.1]; AYBTSS11_LOCUS18122 [CAJ1960301.1]; AYBTSS11_LOCUS16358 [CAJ1955868.1]; AYBTSS11_LOCUS20000 [CAJ1963860.1]; AYBTSS11_LOCUS1601 (fragment) [CAJ1838910.1]; AYBTSS11_LOCUS3688 [CAJ1918847.1]; AYBTSS11_LOCUS14909 [CAJ1951689.1]; AYBTSS11_LOCUS1876 [CAJ1849608.1]; AYBTSS11_LOCUS2875 [CAJ1889637.1]; AYBTSS11_LOCUS3115 [CAJ1899098.1]; AYBTSS11_LOCUS21232 [CAJ1967532.1]; AYBTSS11_LOCUS21904 [CAJ1968787.1]; AYBTSS11_LOCUS24981 [CAJ1972924.1]; AYBTSS11_LOCUS24295 [CAJ1972246.1]; AYBTSS11_LOCUS25960 [CAJ1973893.1]; AYBTSS11_LOCUS23996 [CAJ1971985.1]; AYBTSS11_LOCUS21612 [CAJ1968249.1]; AYBTSS11_LOCUS25961 [CAJ1973894.1]; AYBTSS11_LOCUS6714 [CAJ1934078.1]; AYBTSS11_LOCUS5151 [CAJ1931252.1]; AYBTSS11_LOCUS7784 (fragment) [CAJ1937018.1]; AYBTSS11_LOCUS6059 [CAJ1932917.1]; AYBTSS11_LOCUS8132 [CAJ1937629.1]; AYBTSS11_LOCUS4141 [CAJ1927899.1]
GT48 (17): AYBTSS11_LOCUS29950 [CAJ1977780.1]; AYBTSS11_LOCUS27096 (fragment) [CAJ1975008.1]; AYBTSS11_LOCUS26966 [CAJ1974879.1]; AYBTSS11_LOCUS29947 (fragment) [CAJ1977777.1]; AYBTSS11_LOCUS31137 [CAJ1978931.1]; AYBTSS11_LOCUS29948 (fragment) [CAJ1977778.1]; AYBTSS11_LOCUS17418 [CAJ1957834.1]; AYBTSS11_LOCUS17686 (fragment) [CAJ1958351.1]; AYBTSS11_LOCUS17685 (fragment) [CAJ1958350.1]; AYBTSS11_LOCUS16734 [CAJ1956577.1]; AYBTSS11_LOCUS17684 (fragment) [CAJ1958348.1]; AYBTSS11_LOCUS20276 (fragment) [CAJ1964370.1]; AYBTSS11_LOCUS18849 [CAJ1961676.1]; AYBTSS11_LOCUS1784 (fragment) [CAJ1845999.1]; AYBTSS11_LOCUS1785 (fragment) [CAJ1846041.1]; AYBTSS11_LOCUS4437 (fragment) [CAJ1929335.1]; AYBTSS11_LOCUS8228 (fragment) [CAJ1937815.1]
GT50 (1): AYBTSS11_LOCUS17660 [CAJ1958303.1]
GT57 (2): AYBTSS11_LOCUS12643 [CAJ1947408.1]; AYBTSS11_LOCUS21136 [CAJ1967353.1]
GT58 (1): AYBTSS11_LOCUS2609 [CAJ1878282.1]
GT59 (2): AYBTSS11_LOCUS13640 [CAJ1949274.1]; AYBTSS11_LOCUS581 [CAJ1798731.1]
GT61 (5): AYBTSS11_LOCUS20069 [CAJ1963985.1]; AYBTSS11_LOCUS3489 [CAJ1912602.1]; AYBTSS11_LOCUS7610 [CAJ1936693.1]; AYBTSS11_LOCUS5553 (fragment) [CAJ1931972.1]; AYBTSS11_LOCUS5552 [CAJ1931971.1]
GT64 (4): AYBTSS11_LOCUS28788 [CAJ1976650.1]; AYBTSS11_LOCUS15365 [CAJ1952568.1]; AYBTSS11_LOCUS24339 [CAJ1972290.1]; AYBTSS11_LOCUS22991 [CAJ1970994.1]
GT66 (2): AYBTSS11_LOCUS15224 [CAJ1952297.1]; AYBTSS11_LOCUS14906 [CAJ1951683.1]
GT75 (6): AYBTSS11_LOCUS27521 [CAJ1975407.1]; AYBTSS11_LOCUS12531 [CAJ1947190.1]; AYBTSS11_LOCUS1493 [CAJ1834599.1]; AYBTSS11_LOCUS1171 [CAJ1822093.1]; AYBTSS11_LOCUS21259 [CAJ1967583.1]; AYBTSS11_LOCUS5491 [CAJ1931857.1]
GT77 (15): AYBTSS11_LOCUS29778 [CAJ1977611.1]; AYBTSS11_LOCUS13479 [CAJ1948958.1]; AYBTSS11_LOCUS9579 [CAJ1940205.1]; AYBTSS11_LOCUS10610 [CAJ1941993.1]; AYBTSS11_LOCUS13475 [CAJ1948950.1]; AYBTSS11_LOCUS13476 [CAJ1948952.1]; AYBTSS11_LOCUS13478 [CAJ1948956.1]; AYBTSS11_LOCUS15205 [CAJ1952259.1]; AYBTSS11_LOCUS365 [CAJ1790771.1]; AYBTSS11_LOCUS15206 [CAJ1952261.1]; AYBTSS11_LOCUS24909 [CAJ1972852.1]; AYBTSS11_LOCUS6367 [CAJ1933470.1]; AYBTSS11_LOCUS6042 [CAJ1932884.1]; AYBTSS11_LOCUS4900 [CAJ1930788.1]; AYBTSS11_LOCUS6904 [CAJ1935436.1]
GT95 (3): AYBTSS11_LOCUS30217 [CAJ1978043.1]; AYBTSS11_LOCUS24060 [CAJ1972048.1]; AYBTSS11_LOCUS23259 [CAJ1971260.1]
GT96+GT96 (2): AYBTSS11_LOCUS12718 [CAJ1947549.1]; AYBTSS11_LOCUS199 [CAJ1785055.1]
GT106 (35): AYBTSS11_LOCUS26779 (fragment) [CAJ1974699.1]; AYBTSS11_LOCUS26778 (fragment) [CAJ1974698.1]; AYBTSS11_LOCUS30357 [CAJ1978172.1]; AYBTSS11_LOCUS26552 (fragment) [CAJ1974472.1]; AYBTSS11_LOCUS29269 [CAJ1977122.1]; AYBTSS11_LOCUS27619 [CAJ1975494.1]; AYBTSS11_LOCUS27881 [CAJ1975755.1]; AYBTSS11_LOCUS9230 [CAJ1939607.1]; AYBTSS11_LOCUS13590 [CAJ1949176.1]; AYBTSS11_LOCUS10245 [CAJ1941406.1]; AYBTSS11_LOCUS11309 [CAJ1943344.1]; AYBTSS11_LOCUS9341 [CAJ1939794.1]; AYBTSS11_LOCUS12551 [CAJ1947226.1]; AYBTSS11_LOCUS9734 [CAJ1940498.1]; AYBTSS11_LOCUS17756 (fragment) [CAJ1958461.1]; AYBTSS11_LOCUS17709 [CAJ1958388.1]; AYBTSS11_LOCUS18985 [CAJ1961944.1]; AYBTSS11_LOCUS15858 [CAJ1954932.1]; AYBTSS11_LOCUS17755 (fragment) [CAJ1958459.1]; AYBTSS11_LOCUS1517 [CAJ1835561.1]; AYBTSS11_LOCUS14685 [CAJ1951263.1]; AYBTSS11_LOCUS1515 [CAJ1835475.1]; AYBTSS11_LOCUS23737 [CAJ1971734.1]; AYBTSS11_LOCUS23846 [CAJ1971840.1]; AYBTSS11_LOCUS26084 [CAJ1974017.1]; AYBTSS11_LOCUS22678 [CAJ1970693.1]; AYBTSS11_LOCUS25212 [CAJ1973152.1]; AYBTSS11_LOCUS22968 [CAJ1970972.1]; AYBTSS11_LOCUS26145 [CAJ1974077.1]; AYBTSS11_LOCUS23640 [CAJ1971639.1]; AYBTSS11_LOCUS5573 [CAJ1932007.1]; AYBTSS11_LOCUS5462 [CAJ1931807.1]; AYBTSS11_LOCUS4257 [CAJ1928514.1]; AYBTSS11_LOCUS6661 (fragment) [CAJ1933982.1]; AYBTSS11_LOCUS5171 [CAJ1931292.1]
GT106+GH27 (1): AYBTSS11_LOCUS1992 [CAJ1854059.1]
GT116 (9): AYBTSS11_LOCUS28964 [CAJ1976821.1]; AYBTSS11_LOCUS9374 [CAJ1939853.1]; AYBTSS11_LOCUS18854 [CAJ1961686.1]; AYBTSS11_LOCUS17069 [CAJ1957195.1]; AYBTSS11_LOCUS19115 [CAJ1962192.1]; AYBTSS11_LOCUS24888 [CAJ1972831.1]; AYBTSS11_LOCUS7505 [CAJ1936486.1]; AYBTSS11_LOCUS8639 [CAJ1938549.1]; AYBTSS11_LOCUS7099 (fragment) [CAJ1935775.1]
GTnc (10): AYBTSS11_LOCUS28781 [CAJ1976643.1]; AYBTSS11_LOCUS14170 [CAJ1950280.1]; AYBTSS11_LOCUS9462 [CAJ1939992.1]; AYBTSS11_LOCUS2908 (fragment) [CAJ1891167.1]; AYBTSS11_LOCUS847 (fragment) [CAJ1809201.1]; AYBTSS11_LOCUS1400 (fragment) [CAJ1830944.1]; AYBTSS11_LOCUS14563 [CAJ1951033.1]; AYBTSS11_LOCUS197 [CAJ1784977.1]; AYBTSS11_LOCUS25197 [CAJ1973137.1]; AYBTSS11_LOCUS5353 [CAJ1931613.1]
PL1 (25): AYBTSS11_LOCUS27345 (fragment) [CAJ1975241.1]; AYBTSS11_LOCUS27357 [CAJ1975253.1]; AYBTSS11_LOCUS29898 [CAJ1977728.1]; AYBTSS11_LOCUS27084 [CAJ1974996.1]; AYBTSS11_LOCUS29740 [CAJ1977573.1]; AYBTSS11_LOCUS12387 [CAJ1946923.1]; AYBTSS11_LOCUS12386 [CAJ1946921.1]; AYBTSS11_LOCUS12392 [CAJ1946933.1]; AYBTSS11_LOCUS9910 (fragment) [CAJ1940794.1]; AYBTSS11_LOCUS10238 [CAJ1941392.1]; AYBTSS11_LOCUS9409 [CAJ1939911.1]; AYBTSS11_LOCUS12708 [CAJ1947532.1]; AYBTSS11_LOCUS12872 [CAJ1947842.1]; AYBTSS11_LOCUS18991 (fragment) [CAJ1961956.1]; AYBTSS11_LOCUS19301 (fragment) [CAJ1962537.1]; AYBTSS11_LOCUS1327 [CAJ1828152.1]; AYBTSS11_LOCUS15594 (fragment) [CAJ1953000.1]; AYBTSS11_LOCUS1980 [CAJ1853649.1]; AYBTSS11_LOCUS1979 [CAJ1853608.1]; AYBTSS11_LOCUS2921 [CAJ1891761.1]; AYBTSS11_LOCUS546 [CAJ1797572.1]; AYBTSS11_LOCUS21689 [CAJ1968392.1]; AYBTSS11_LOCUS21448 [CAJ1967939.1]; AYBTSS11_LOCUS21957 [CAJ1968885.1]; AYBTSS11_LOCUS5409 (fragment) [CAJ1931711.1]
PL4 (7): AYBTSS11_LOCUS9632 [CAJ1940309.1]; AYBTSS11_LOCUS9630 [CAJ1940305.1]; AYBTSS11_LOCUS26048 (fragment) [CAJ1973981.1]; AYBTSS11_LOCUS26047 (fragment) [CAJ1973980.1]; AYBTSS11_LOCUS22517 [CAJ1970533.1]; AYBTSS11_LOCUS5141 [CAJ1931234.1]; AYBTSS11_LOCUS5139 [CAJ1931230.1]
PL4+PL4 (1): AYBTSS11_LOCUS26049 (fragment) [CAJ1973982.1]
CE8 (104): AYBTSS11_LOCUS27199 (fragment) [CAJ1975103.1]; AYBTSS11_LOCUS26771 [CAJ1974691.1]; AYBTSS11_LOCUS27832 [CAJ1975706.1]; AYBTSS11_LOCUS30024 [CAJ1977854.1]; AYBTSS11_LOCUS27831 [CAJ1975705.1]; AYBTSS11_LOCUS30149 (fragment) [CAJ1977978.1]; AYBTSS11_LOCUS27830 [CAJ1975704.1]; AYBTSS11_LOCUS30150 [CAJ1977979.1]; AYBTSS11_LOCUS27829 [CAJ1975703.1]; AYBTSS11_LOCUS28238 [CAJ1976105.1]; AYBTSS11_LOCUS26470 [CAJ1974393.1]; AYBTSS11_LOCUS28415 (fragment) [CAJ1976278.1]; AYBTSS11_LOCUS27172 (fragment) [CAJ1975076.1]; AYBTSS11_LOCUS27828 [CAJ1975702.1]; AYBTSS11_LOCUS28195 [CAJ1976065.1]; AYBTSS11_LOCUS30599 (fragment) [CAJ1978405.1]; AYBTSS11_LOCUS28529 [CAJ1976391.1]; AYBTSS11_LOCUS27198 (fragment) [CAJ1975102.1]; AYBTSS11_LOCUS9783 [CAJ1940574.1]; AYBTSS11_LOCUS9801 [CAJ1940607.1]; AYBTSS11_LOCUS13879 [CAJ1949750.1]; AYBTSS11_LOCUS10012 (fragment) [CAJ1940970.1]; AYBTSS11_LOCUS11319 [CAJ1943364.1]; AYBTSS11_LOCUS12447 (fragment) [CAJ1947036.1]; AYBTSS11_LOCUS13449 (fragment) [CAJ1948898.1]; AYBTSS11_LOCUS13882 [CAJ1949756.1]; AYBTSS11_LOCUS9198 (fragment) [CAJ1939552.1]; AYBTSS11_LOCUS13883 [CAJ1949758.1]; AYBTSS11_LOCUS9802 [CAJ1940608.1]; AYBTSS11_LOCUS9799 (fragment) [CAJ1940604.1]; AYBTSS11_LOCUS17831 [CAJ1958605.1]; AYBTSS11_LOCUS17834 [CAJ1958607.1]; AYBTSS11_LOCUS16742 (fragment) [CAJ1956592.1]; AYBTSS11_LOCUS15862 [CAJ1954940.1]; AYBTSS11_LOCUS18371 [CAJ1960769.1]; AYBTSS11_LOCUS16741 (fragment) [CAJ1956590.1]; AYBTSS11_LOCUS19628 (fragment) [CAJ1963164.1]; AYBTSS11_LOCUS20337 (fragment) [CAJ1964482.1]; AYBTSS11_LOCUS18373 [CAJ1960773.1]; AYBTSS11_LOCUS19728 (fragment) [CAJ1963353.1]; AYBTSS11_LOCUS17369 (fragment) [CAJ1957749.1]; AYBTSS11_LOCUS17877 [CAJ1958693.1]; AYBTSS11_LOCUS18372 [CAJ1960771.1]; AYBTSS11_LOCUS19727 [CAJ1963351.1]; AYBTSS11_LOCUS17876 [CAJ1958691.1]; AYBTSS11_LOCUS14361 [CAJ1950637.1]; AYBTSS11_LOCUS14823 [CAJ1951533.1]; AYBTSS11_LOCUS15566 [CAJ1952946.1]; AYBTSS11_LOCUS2576 [CAJ1876948.1]; AYBTSS11_LOCUS14362 [CAJ1950639.1]; AYBTSS11_LOCUS3399 [CAJ1909439.1]; AYBTSS11_LOCUS1684 (fragment) [CAJ1842083.1]; AYBTSS11_LOCUS2492 [CAJ1873583.1]; AYBTSS11_LOCUS2577 [CAJ1876991.1]; AYBTSS11_LOCUS2895 [CAJ1890692.1]; AYBTSS11_LOCUS1445 [CAJ1832667.1]; AYBTSS11_LOCUS2494 [CAJ1873674.1]; AYBTSS11_LOCUS2425 [CAJ1870851.1]; AYBTSS11_LOCUS2575 [CAJ1876905.1]; AYBTSS11_LOCUS24277 (fragment) [CAJ1972228.1]; AYBTSS11_LOCUS22344 [CAJ1969601.1]; AYBTSS11_LOCUS22329 [CAJ1969571.1]; AYBTSS11_LOCUS22371 (fragment) [CAJ1969651.1]; AYBTSS11_LOCUS22331 (fragment) [CAJ1969575.1]; AYBTSS11_LOCUS22310 (fragment) [CAJ1969537.1]; AYBTSS11_LOCUS24451 (fragment) [CAJ1972402.1]; AYBTSS11_LOCUS22346 [CAJ1969605.1]; AYBTSS11_LOCUS23451 (fragment) [CAJ1971450.1]; AYBTSS11_LOCUS22436 [CAJ1969777.1]; AYBTSS11_LOCUS22330 (fragment) [CAJ1969573.1]; AYBTSS11_LOCUS23448 [CAJ1971447.1]; AYBTSS11_LOCUS22316 (fragment) [CAJ1969549.1]; AYBTSS11_LOCUS22203 (fragment) [CAJ1969325.1]; AYBTSS11_LOCUS23502 [CAJ1971501.1]; AYBTSS11_LOCUS22334 [CAJ1969581.1]; AYBTSS11_LOCUS22430 [CAJ1969765.1]; AYBTSS11_LOCUS23501 [CAJ1971500.1]; AYBTSS11_LOCUS22317 (fragment) [CAJ1969551.1]; AYBTSS11_LOCUS24905 (fragment) [CAJ1972848.1]; AYBTSS11_LOCUS22309 (fragment) [CAJ1969535.1]; AYBTSS11_LOCUS21802 (fragment) [CAJ1968600.1]; AYBTSS11_LOCUS22314 (fragment) [CAJ1969545.1]; AYBTSS11_LOCUS22438 [CAJ1969781.1]; AYBTSS11_LOCUS23446 [CAJ1971445.1]; AYBTSS11_LOCUS22450 (fragment) [CAJ1969803.1]; AYBTSS11_LOCUS22323 [CAJ1969563.1]; AYBTSS11_LOCUS24278 (fragment) [CAJ1972229.1]; AYBTSS11_LOCUS23452 [CAJ1971451.1]; AYBTSS11_LOCUS22315 (fragment) [CAJ1969547.1]; AYBTSS11_LOCUS21805 (fragment) [CAJ1968606.1]; AYBTSS11_LOCUS3884 [CAJ1925128.1]; AYBTSS11_LOCUS8247 [CAJ1937853.1]; AYBTSS11_LOCUS5716 (fragment) [CAJ1932262.1]; AYBTSS11_LOCUS5715 (fragment) [CAJ1932260.1]; AYBTSS11_LOCUS3886 [CAJ1925152.1]; AYBTSS11_LOCUS5958 [CAJ1932718.1]; AYBTSS11_LOCUS4244 [CAJ1928448.1]; AYBTSS11_LOCUS5959 [CAJ1932720.1]; AYBTSS11_LOCUS3885 [CAJ1925143.1]; AYBTSS11_LOCUS8246 [CAJ1937851.1]; AYBTSS11_LOCUS7207 (fragment) [CAJ1935949.1]; AYBTSS11_LOCUS7689 [CAJ1936848.1]; AYBTSS11_LOCUS7813 [CAJ1937072.1]; AYBTSS11_LOCUS6853 [CAJ1934331.1]
CE11 (1): AYBTSS11_LOCUS5928 [CAJ1932658.1]
CE13 (11): AYBTSS11_LOCUS30071 [CAJ1977900.1]; AYBTSS11_LOCUS30093 [CAJ1977922.1]; AYBTSS11_LOCUS29186 [CAJ1977040.1]; AYBTSS11_LOCUS10627 [CAJ1942025.1]; AYBTSS11_LOCUS10628 [CAJ1942027.1]; AYBTSS11_LOCUS13234 (fragment) [CAJ1948524.1]; AYBTSS11_LOCUS9827 [CAJ1940651.1]; AYBTSS11_LOCUS2438 [CAJ1871310.1]; AYBTSS11_LOCUS2457 [CAJ1872141.1]; AYBTSS11_LOCUS583 (fragment) [CAJ1798784.1]; AYBTSS11_LOCUS4940 [CAJ1930866.1]
AA1 (28): AYBTSS11_LOCUS29000 [CAJ1976857.1]; AYBTSS11_LOCUS27167 (fragment) [CAJ1975071.1]; AYBTSS11_LOCUS31047 [CAJ1978846.1]; AYBTSS11_LOCUS29001 [CAJ1976858.1]; AYBTSS11_LOCUS16256 [CAJ1955684.1]; AYBTSS11_LOCUS18141 [CAJ1960339.1]; AYBTSS11_LOCUS18220 [CAJ1960488.1]; AYBTSS11_LOCUS681 [CAJ1802602.1]; AYBTSS11_LOCUS15755 (fragment) [CAJ1953259.1]; AYBTSS11_LOCUS608 [CAJ1799740.1]; AYBTSS11_LOCUS573 [CAJ1798435.1]; AYBTSS11_LOCUS15756 (fragment) [CAJ1953261.1]; AYBTSS11_LOCUS721 [CAJ1804235.1]; AYBTSS11_LOCUS679 [CAJ1802522.1]; AYBTSS11_LOCUS15759 [CAJ1953267.1]; AYBTSS11_LOCUS2107 [CAJ1858372.1]; AYBTSS11_LOCUS605 (fragment) [CAJ1799619.1]; AYBTSS11_LOCUS575 [CAJ1798516.1]; AYBTSS11_LOCUS576 (fragment) [CAJ1798527.1]; AYBTSS11_LOCUS606 (fragment) [CAJ1799659.1]; AYBTSS11_LOCUS574 (fragment) [CAJ1798475.1]; AYBTSS11_LOCUS680 [CAJ1802562.1]; AYBTSS11_LOCUS22703 [CAJ1970717.1]; AYBTSS11_LOCUS22976 [CAJ1970980.1]; AYBTSS11_LOCUS23059 [CAJ1971061.1]; AYBTSS11_LOCUS6186 [CAJ1933148.1]; AYBTSS11_LOCUS4661 [CAJ1930173.1]; AYBTSS11_LOCUS4659 (fragment) [CAJ1930169.1]
AA2 (6): AYBTSS11_LOCUS31584 [CAJ1979369.1]; AYBTSS11_LOCUS25780 [CAJ1973716.1]; AYBTSS11_LOCUS26316 [CAJ1974243.1]; AYBTSS11_LOCUS6514 [CAJ1933726.1]; AYBTSS11_LOCUS4768 [CAJ1930477.1]; AYBTSS11_LOCUS4788 [CAJ1930534.1]
AA3 (5): AYBTSS11_LOCUS29254 [CAJ1977107.1]; AYBTSS11_LOCUS16111 [CAJ1955411.1]; AYBTSS11_LOCUS14782 [CAJ1951457.1]; AYBTSS11_LOCUS14522 [CAJ1950955.1]; AYBTSS11_LOCUS5600 (fragment) [CAJ1932056.1]
AA5 (8): AYBTSS11_LOCUS27062 [CAJ1974974.1]; AYBTSS11_LOCUS18492 [CAJ1960994.1]; AYBTSS11_LOCUS14920 [CAJ1951711.1]; AYBTSS11_LOCUS24564 [CAJ1972515.1]; AYBTSS11_LOCUS25297 [CAJ1973237.1]; AYBTSS11_LOCUS25298 [CAJ1973238.1]; AYBTSS11_LOCUS5400 [CAJ1931695.1]; AYBTSS11_LOCUS7774 (fragment) [CAJ1937000.1]
AA6 (7): AYBTSS11_LOCUS30855 (fragment) [CAJ1978658.1]; AYBTSS11_LOCUS16890 [CAJ1956862.1]; AYBTSS11_LOCUS18752 [CAJ1961484.1]; AYBTSS11_LOCUS18751 [CAJ1961482.1]; AYBTSS11_LOCUS22611 [CAJ1970626.1]; AYBTSS11_LOCUS6365 [CAJ1933466.1]; AYBTSS11_LOCUS4607 [CAJ1930001.1]
AA6+AA6 (1): AYBTSS11_LOCUS30851 (fragment) [CAJ1978654.1]
AAnc (17): AYBTSS11_LOCUS31273 [CAJ1979062.1]; AYBTSS11_LOCUS10226 [CAJ1941368.1]; AYBTSS11_LOCUS10617 [CAJ1942007.1]; AYBTSS11_LOCUS20624 [CAJ1965024.1]; AYBTSS11_LOCUS20625 (fragment) [CAJ1965026.1]; AYBTSS11_LOCUS17836 [CAJ1958611.1]; AYBTSS11_LOCUS1841 [CAJ1848301.1]; AYBTSS11_LOCUS107 [CAJ1781830.1]; AYBTSS11_LOCUS1829 [CAJ1847841.1]; AYBTSS11_LOCUS24659 [CAJ1972608.1]; AYBTSS11_LOCUS25228 [CAJ1973168.1]; AYBTSS11_LOCUS23186 [CAJ1971188.1]; AYBTSS11_LOCUS23185 [CAJ1971187.1]; AYBTSS11_LOCUS6621 [CAJ1933915.1]; AYBTSS11_LOCUS8341 [CAJ1938039.1]; AYBTSS11_LOCUS4912 [CAJ1930812.1]; AYBTSS11_LOCUS4551 [CAJ1929779.1]
CBM18 (1): AYBTSS11_LOCUS18537 [CAJ1961084.1]
CBM18+GH19 (3): AYBTSS11_LOCUS10741 [CAJ1942251.1]; AYBTSS11_LOCUS16157 [CAJ1955497.1]; AYBTSS11_LOCUS25002 [CAJ1972945.1]
CBM20 (2): AYBTSS11_LOCUS13525 [CAJ1949046.1]; AYBTSS11_LOCUS743 [CAJ1805104.1]
CBM20+CBM20+GH77 (2): AYBTSS11_LOCUS2851 (fragment) [CAJ1888164.1]; AYBTSS11_LOCUS3623 [CAJ1916795.1]
CBM43 (22): AYBTSS11_LOCUS31050 [CAJ1978849.1]; AYBTSS11_LOCUS27537 [CAJ1975422.1]; AYBTSS11_LOCUS27749 [CAJ1975623.1]; AYBTSS11_LOCUS30049 [CAJ1977878.1]; AYBTSS11_LOCUS10290 [CAJ1941481.1]; AYBTSS11_LOCUS9305 [CAJ1939736.1]; AYBTSS11_LOCUS11779 [CAJ1944184.1]; AYBTSS11_LOCUS17603 [CAJ1958189.1]; AYBTSS11_LOCUS20481 [CAJ1964741.1]; AYBTSS11_LOCUS16784 [CAJ1956665.1]; AYBTSS11_LOCUS20287 [CAJ1964392.1]; AYBTSS11_LOCUS17398 [CAJ1957797.1]; AYBTSS11_LOCUS2422 [CAJ1870717.1]; AYBTSS11_LOCUS23589 [CAJ1971588.1]; AYBTSS11_LOCUS23345 [CAJ1971344.1]; AYBTSS11_LOCUS5528 [CAJ1931923.1]; AYBTSS11_LOCUS8461 [CAJ1938249.1]; AYBTSS11_LOCUS7146 [CAJ1935848.1]; AYBTSS11_LOCUS8562 [CAJ1938414.1]; AYBTSS11_LOCUS8976 [CAJ1939150.1]; AYBTSS11_LOCUS8982 (fragment) [CAJ1939162.1]; AYBTSS11_LOCUS8975 [CAJ1939148.1]
CBM45 (1): AYBTSS11_LOCUS26112 (fragment) [CAJ1974045.1]
CBM45+CBM45 (1): AYBTSS11_LOCUS9565 [CAJ1940177.1]
CBM45+CBM45+GH13 (3): AYBTSS11_LOCUS9415 (fragment) [CAJ1939920.1]; AYBTSS11_LOCUS9412 (fragment) [CAJ1939915.1]; AYBTSS11_LOCUS5407 [CAJ1931707.1]
CBM48 (12): AYBTSS11_LOCUS28267 [CAJ1976132.1]; AYBTSS11_LOCUS28105 [CAJ1975978.1]; AYBTSS11_LOCUS10316 [CAJ1941523.1]; AYBTSS11_LOCUS19384 [CAJ1962696.1]; AYBTSS11_LOCUS2315 [CAJ1866728.1]; AYBTSS11_LOCUS92 [CAJ1781253.1]; AYBTSS11_LOCUS23193 [CAJ1971194.1]; AYBTSS11_LOCUS23617 [CAJ1971616.1]; AYBTSS11_LOCUS21778 [CAJ1968552.1]; AYBTSS11_LOCUS25204 [CAJ1973144.1]; AYBTSS11_LOCUS5391 [CAJ1931679.1]; AYBTSS11_LOCUS28782 [CAJ1976644.1]
CBM48+GH13 (4): AYBTSS11_LOCUS3303 [CAJ1906077.1]; AYBTSS11_LOCUS2826 (fragment) [CAJ1886898.1]; AYBTSS11_LOCUS26142 [CAJ1974074.1]; AYBTSS11_LOCUS7862 [CAJ1937158.1]
CBM50 (10): AYBTSS11_LOCUS27898 [CAJ1975772.1]; AYBTSS11_LOCUS10376 (fragment) [CAJ1941629.1]; AYBTSS11_LOCUS16065 (fragment) [CAJ1955322.1]; AYBTSS11_LOCUS1165 (fragment) [CAJ1821837.1]; AYBTSS11_LOCUS15223 [CAJ1952295.1]; AYBTSS11_LOCUS384 [CAJ1791539.1]; AYBTSS11_LOCUS23138 [CAJ1971140.1]; AYBTSS11_LOCUS6074 [CAJ1932947.1]; AYBTSS11_LOCUS4593 [CAJ1929943.1]; AYBTSS11_LOCUS7426 [CAJ1936332.1]
CBM50+CBM50 (1): AYBTSS11_LOCUS6903 [CAJ1935435.1]
CBM53+CBM53+CBM53+GT5 (2): AYBTSS11_LOCUS10213 (fragment) [CAJ1941344.1]; AYBTSS11_LOCUS19269 [CAJ1962478.1]
CBM92+GH5 (3): AYBTSS11_LOCUS2008 [CAJ1854655.1]; AYBTSS11_LOCUS23795 (fragment) [CAJ1971790.1]; AYBTSS11_LOCUS8347 [CAJ1938051.1]
CBM95+GT92 (2): AYBTSS11_LOCUS28093 [CAJ1975966.1]; AYBTSS11_LOCUS10651 [CAJ1942071.1]
CBMnc (7): AYBTSS11_LOCUS30317 [CAJ1978132.1]; AYBTSS11_LOCUS18543 [CAJ1961096.1]; AYBTSS11_LOCUS935 [CAJ1812544.1]; AYBTSS11_LOCUS22589 [CAJ1970604.1]; AYBTSS11_LOCUS23364 [CAJ1971363.1]; AYBTSS11_LOCUS5129 [CAJ1931217.1]; AYBTSS11_LOCUS5480 [CAJ1931838.1]
CBMnc+CBMnc (4): AYBTSS11_LOCUS28830 [CAJ1976691.1]; AYBTSS11_LOCUS28380 [CAJ1976244.1]; AYBTSS11_LOCUS18876 [CAJ1961730.1]; AYBTSS11_LOCUS8579 [CAJ1938443.1]
CBMnc+CBMnc+CBMnc+GH10 (1): AYBTSS11_LOCUS24816 [CAJ1972762.1]
CBMnc+CBMnc+GH10 (1): AYBTSS11_LOCUS25568 [CAJ1973506.1]
CBMnc+GH10 (3): AYBTSS11_LOCUS29495 [CAJ1977331.1]; AYBTSS11_LOCUS29494 [CAJ1977330.1]; AYBTSS11_LOCUS6540 [CAJ1933765.1]